Lysine degradation in Pseudomonas juntendi
Subsystem of 2666183.42 (emmamglass/ProbioticsAndWomensHealth), a genome-scale metabolic model of Pseudomonas juntendi. It holds 8 reactions and 8 genes.
The model file names no subsystems; reactions are grouped by the subsystem or pathway that their identifiers have in BiGG, VMH, KEGG or MetaCyc, so a group may be only a fragment of its pathway.
Identifiers like bmd:BMD_0367 are KEGG genes, often of other species, which seem to stand in for this genome's matching genes.

1. L-lysine 6-monooxygenase (NADPH) (rxn17089_c), EC 1.14.13.59
   L-Lysine + NADPH + O2 => H2O + NADP + N6-Hydroxy-L-lysine  (cytosol)
   Genes: bmd:BMD_0367

2. Acetyl-CoA:N6-hydroxy-L-lysine 6-acetyltransferase (rxn02266_c), EC 2.3.1.102
   N6-Hydroxy-L-lysine + Acetyl-CoA => N6-Acetyl-N6-hydroxylysine + CoA  (cytosol)
   Genes: ppg:PputGB1_3811

3. L-Pipecolate:NADP+ 2-oxidoreductase (rxn01579_c), EC 1.5.1.1, 1.5.1.21
   L-Pipecolate + NADP <=> delta1-Piperideine-2-carboxylate + NADPH + H+  (cytosol)
   Genes: ppg:PputGB1_2325

4. 5-Aminopentanoate:2-oxoglutarate aminotransferase (rxn01631_c), EC 2.6.1.48
   5-Aminopentanoate + 2-Oxoglutarate <=> 5-Oxopentanoate + L-Glutamate  (cytosol)
   Genes: ppg:PputGB1_0238

5. glutarate-semialdehyde:NAD+ oxidoreductase (rxn01729_c), EC 1.2.1.20
   H2O + NAD + 5-Oxopentanoate <=> Glutarate + NADH + 2 H+  (cytosol)
   Genes: bbx:BBS798_4096 or ppu:PP_0213

6. 2,5-Diaminohexanoate:NAD+ oxidoreductase (deaminating) (rxn03204_c), EC 1.4.1.12
   2,5-Diaminohexanoate + H2O + NAD <=> 2-Amino-5-oxohexanoate + NADH + NH3 + H+  (cytosol)
   Genes: mdu:MDUV_00200

7. 2,5-Diaminohexanoate:NADP+ oxidoreductase (deaminating) (rxn03205_c), EC 1.4.1.12
   H2O + NADP + 2,5-Diaminohexanoate <=> NADPH + NH3 + H+ + 2-Amino-5-oxohexanoate  (cytosol)
   Genes: mdu:MDUV_00200

8. Crotonyl-Coa Reductase (Nad+) (rxn23000_c), EC 1.3.1.44, 1.3.8.1
   NAD + Butyryl-CoA <=> NADH + H+ + Crotonyl-CoA  (cytosol)
   Genes: ppuh:B479_22445